Pathway: Glycine, serine and threonine metabolism - Spiroplasma apis
KEGG pathway sapi00260
Organism: Spiroplasma apis (Prokaryotes > Bacteria > Mycoplasmatota > Spiroplasma)
Derived from the reference map by orthology, which does not show that the pathway is active here.
Class: Metabolism > Amino acid metabolism

Reactions
  L-Serine => Pyruvate. L-Serine <=> Pyruvate + Ammonia (R00220, EC 4.3.1.19). Catalysed by threonine dehydratase: SAPIS_v1c05560.
  Dihydrolipoylprotein => Lipoylprotein. Dihydrolipoylprotein + NAD+ <=> Lipoylprotein + NADH + H+ (R03815, EC 1.8.1.4). Catalysed by dihydrolipoyl dehydrogenase: pdhD (SAPIS_v1c09370).
  L-Threonine => 2-Oxobutanoate. L-Threonine <=> 2-Oxobutanoate + Ammonia (R00996, EC 4.3.1.19). Catalysed by threonine dehydratase: SAPIS_v1c05560.
  2-Phospho-D-glycerate <=> 3-Phospho-D-glycerate (R01518, EC 5.4.2.12). Catalysed by 2,3-bisphosphoglycerate-independent phosphoglycerate mutase: pgm (SAPIS_v1c01470).
